Transport in Actinoplanes utahensis NRRL 12052
Subsystem of EMBL GEMs Actinoplanes utahensis NRRL 12052, a genome-scale metabolic model of Actinoplanes utahensis NRRL 12052. It holds 102 reactions and 94 genes.
The model file names no subsystems; reactions are grouped by the subsystem or pathway that their identifiers have in BiGG, VMH, KEGG or MetaCyc, so a group may be only a fragment of its pathway.

1. 2 Phosphoglycolate transport inout via proton symport (2PGLYCt6)
   H+ [extracellular space] + 2-Phosphoglycolate [extracellular space] ⇌ 2-Phosphoglycolate [cytosol] + H+ [cytosol]

2. 3  AMP transport inout via proton symport (3AMPt6)
   3'-AMP [extracellular space] + H+ [extracellular space] ⇌ H+ [cytosol] + 3'-AMP [cytosol]

3. 3  CMP transport in via proton symport (3CMPt6)
   3'-cmp [extracellular space] + H+ [extracellular space] ⇌ H+ [cytosol] + 3'-cmp [cytosol]

4. Guanosine 3  phsophate transport inout via proton symport (3GMPt6)
   3'-GMP [extracellular space] + H+ [extracellular space] ⇌ H+ [cytosol] + 3'-GMP [cytosol]

5. 3  UMP transport in via proton symport (3UMPt6)
   3'-UMP [extracellular space] + H+ [extracellular space] ⇌ H+ [cytosol] + 3'-UMP [cytosol]

6. 4-hydroxy-L-threonine transport (4HTHRtex)
   4-Hydroxy-L-threonine [extracellular space] ⇌ 4-Hydroxy-L-threonine [periplasm]
   Genes: WP_043533124.1

7. 5 Methylthio D ribose transport inout via proton symport (5MTRt2)
   5-Methylthio-D-ribose [extracellular space] + H+ [extracellular space] ⇌ 5-Methylthio-D-ribose [cytosol] + H+ [cytosol]

8. L arabinitol transport via passive diffusion (ABTt_1)
   L Arabinitol [extracellular space] ⇌ L Arabinitol [cytosol]

9. ACYSBMNt
   Acetyl-cystine-bimane [cytosol] ⇌ Acetyl-cystine-bimane [extracellular space]

10. L-alanine transport via ABC system (ALAabc)
   ATP [cytosol] + H2O [cytosol] + L-Alanine [extracellular space] → ADP [cytosol] + L-Alanine [cytosol] + H+ [cytosol] + Phosphate [cytosol]
   Genes: WP_043523767.1 and WP_043523768.1 and WP_043523769.1 and WP_043533448.1 and WP_052164001.1

11. L-arabinose transport via ABC system (ARBabc), EC 3.6.3.17
   ATP [cytosol] + H2O [cytosol] + L-Arabinose [extracellular space] → ADP [cytosol] + L-Arabinose [cytosol] + H+ [cytosol] + Phosphate [cytosol]
   Genes: WP_043523453.1 or (WP_043525327.1 and WP_043527415.1 and WP_083998594.1)

12. L-arabinose transport via proton symport (ARBt2r)
   L-Arabinose [extracellular space] + H+ [extracellular space] ⇌ L-Arabinose [cytosol] + H+ [cytosol]
   Genes: WP_083998568.1

13. BMNt
   Bimane [cytosol] ⇌ Bimane [extracellular space]

14. Butanesulfonate transport via ABC system (BUTSabc)
   ATP [cytosol] + H2O [cytosol] + Butanesulfonate [extracellular space] → ADP [cytosol] + H+ [cytosol] + Phosphate [cytosol] + Butanesulfonate [cytosol]
   Genes: WP_043521831.1 and WP_043529461.1 and WP_043532818.1

15. Calcium efflux  via ABC system (CA2abc1), EC 3.6.3, 3.6.3.8
   ATP [cytosol] + Calcium [cytosol] + H2O [cytosol] → ADP [cytosol] + H+ [cytosol] + Phosphate [cytosol] + Calcium [extracellular space]
   Genes: WP_043532060.1

16. Cellobiose transport via PEP:Pyr PTS (CELLBpts_1)
   Phosphoenolpyruvate [cytosol] + Cellobiose [extracellular space] → Pyruvate [periplasm] + 6pgg c [cytosol]

17. Choline transport via ABC system (CHLabc)
   ATP [cytosol] + H2O [cytosol] + Choline [extracellular space] → ADP [cytosol] + Choline [cytosol] + H+ [cytosol] + Phosphate [cytosol]
   Genes: WP_043524224.1 and WP_043524225.1 and WP_043524349.1 and WP_043529846.1

18. Chloride transport via proton antiport (2:1) (periplasm) (CLt3r_2)
   H+ [cytosol] + 2 Chloride [extracellular space] ⇌ 2 Chloride [cytosol] + H+ [extracellular space]

19. Cobalt (Co+2) transport via diffusion (extracellular to cytoplasm) (COBALTt5)
   Co2+ [cytosol] ⇌ Co2+ [extracellular space]
   Genes: WP_043532884.1

20. Cytosine transport in via proton symport (CSNt2)
   Cytosine [extracellular space] + H+ [extracellular space] → Cytosine [cytosol] + H+ [cytosol]

21. Diacetyl transport out via proton antiport (DACTt3)
   H+ [extracellular space] + Diacetyl [cytosol] → H+ [cytosol] + Diacetyl [extracellular space]

22. Dextrin transport in via proton symport (DEXTRINt2)
   H+ [extracellular space] + Dextrin [extracellular space] → H+ [cytosol] + Dextrin [cytosol]

23. Dihydroxyacetone transport via facilitated diffusion (DHAt)
   Dihydroxyacetone [extracellular space] ⇌ Dihydroxyacetone [cytosol]

24. D-serine transport via proton symport (DSERt2)
   H+ [extracellular space] + D-Serine [extracellular space] ⇌ H+ [cytosol] + D-Serine [cytosol]

25. 1-deoxy-d-xyluose transport (DXYLUDtex)
   1-deoxy-D-xylulose [extracellular space] ⇌ 1-deoxy-D-xylulose [periplasm]
   Genes: WP_043533124.1

26. Ethanesulfonate transport via ABC system (ETHSabc)
   ATP [cytosol] + H2O [cytosol] + Ethanesulfonate [extracellular space] → ADP [cytosol] + H+ [cytosol] + Phosphate [cytosol] + Ethanesulfonate [cytosol]
   Genes: WP_043521831.1 and WP_043529461.1 and WP_043532818.1

27. Iron (II) transport via ABC system (FE2abc)
   ATP [cytosol] + H2O [cytosol] + Fe2+ [extracellular space] → ADP [cytosol] + Fe2+ [cytosol] + H+ [cytosol] + Phosphate [cytosol]
   Genes: WP_043526289.1 or (WP_052163470.1 and WP_083999816.1)

28. Iron (III) transport via ABC system (FE3abc), EC 3.6.3.30
   ATP [cytosol] + H2O [cytosol] + Fe3+ [extracellular space] → ADP [cytosol] + Fe3+ [cytosol] + H+ [cytosol] + Phosphate [cytosol]
   Genes: WP_052163470.1 and WP_083999816.1

29. Ferric iron uptake, plasma membrane (FE3t)
   Fe3+ [extracellular space] → Fe3+ [cytosol]
   Genes: WP_043524014.1 and WP_043524147.1 and WP_052163487.1

30. Folate transport via proton simport (FOLt)
   H+ [extracellular space] + Folate [extracellular space] ⇌ H+ [cytosol] + Folate [cytosol]

31. Formate transport in via proton symport (FORt2)
   Formate [extracellular space] + H+ [extracellular space] → Formate [cytosol] + H+ [cytosol]
   Genes: WP_043526871.1

32. Fumarate reversible transport via symport (FUMt2r)
   Fumarate [extracellular space] + H+ [extracellular space] ⇌ Fumarate [cytosol] + H+ [cytosol]
   Genes: WP_043525542.1

33. D-galactose transport via ABC system (GALabc), EC 3.6.3.17
   ATP [cytosol] + H2O [cytosol] + D-Galactose [extracellular space] → ADP [cytosol] + D-Galactose [cytosol] + H+ [cytosol] + Phosphate [cytosol]
   Genes: WP_043528238.1 and WP_043528239.1 and WP_083999485.1

34. D galactose transport in via proton symport (GALt2)
   D-Galactose [extracellular space] + H+ [extracellular space] → D-Galactose [cytosol] + H+ [cytosol]
   Genes: WP_083998568.1

35. Galactitol transport via PEP:Pyr PTS (GALTpts)
   Phosphoenolpyruvate [cytosol] + Galactitol [extracellular space] → Galactitol 1-phosphate [cytosol] + Pyruvate [cytosol]

36. D-galacturonate transport via proton symport, reversible (GALURt2r)
   D-Galacturonate [extracellular space] + H+ [extracellular space] ⇌ D-Galacturonate [cytosol] + H+ [cytosol]
   Genes: WP_043532219.1

37. D-glucose transport via ABC system (GLCabc), EC 3.6.3.17
   ATP [cytosol] + H2O [cytosol] + D-Glucose [extracellular space] → ADP [cytosol] + D-Glucose [cytosol] + H+ [cytosol] + Phosphate [cytosol]
   Genes: (WP_043527551.1 and WP_043527553.1 and WP_043527672.1) or (WP_043528238.1 and WP_043528239.1 and WP_083999485.1)

38. D gluconate transport via proton symport (GLCNt2ir)
   H+ [extracellular space] + D Gluconate [extracellular space] → H+ [cytosol] + D Gluconate [cytosol]

39. D-gluconate transport via proton symport, reversible (GLCNt2r)
   D-Gluconate [extracellular space] + H+ [extracellular space] ⇌ D-Gluconate [cytosol] + H+ [cytosol]
   Genes: WP_043533631.1

40. D-glucuronate transport via proton symport, reversible (GLCURt2r)
   D-Glucuronate [extracellular space] + H+ [extracellular space] ⇌ D-Glucuronate [cytosol] + H+ [cytosol]
   Genes: WP_043532219.1

41. L-glutamine transport via ABC system (GLNabc), EC 3.6.3.21
   ATP [cytosol] + H2O [cytosol] + L-Glutamine [extracellular space] → ADP [cytosol] + L-Glutamine [cytosol] + H+ [cytosol] + Phosphate [cytosol]
   Genes: WP_043532503.1 and WP_043532507.1 and WP_043533700.1

42. L-glutamate transport via ABC system (GLUabc), EC 3.6.3.21
   ATP [cytosol] + H2O [cytosol] + L-Glutamate [extracellular space] → ADP [cytosol] + L-Glutamate [cytosol] + H+ [cytosol] + Phosphate [cytosol]
   Genes: WP_043525165.1 and WP_043532503.1

43. L glutamate transport via proton symport  reversible (GLUt2r)
   L-Glutamate [extracellular space] + H+ [extracellular space] ⇌ L-Glutamate [cytosol] + H+ [cytosol]
   Genes: WP_052164248.1

44. Glucan transport via ATP transporter (GLUCAN2abc)
   ATP [cytosol] + H2O [cytosol] + Beta-1,3/1,4-glucan (Barley, n=6, Glc beta1->3,4 Glc) [extracellular space] → ADP [cytosol] + H+ [cytosol] + Phosphate [cytosol] + Beta-1,3/1,4-glucan (Barley, n=6, Glc beta1->3,4 Glc) [cytosol]

45. Glucan transport via ATP transporter (GLUCANabc)
   ATP [cytosol] + H2O [cytosol] + Beta-1,3/1,4-glucan (Barley, n=4, Glc beta1->3,4 Glc) [extracellular space] → ADP [cytosol] + H+ [cytosol] + Phosphate [cytosol] + Beta-1,3/1,4-glucan (Barley, n=4, Glc beta1->3,4 Glc) [cytosol]

46. Na+/glutamate symport (GLUt4)
   L-Glutamate [extracellular space] + Sodium [extracellular space] → L-Glutamate [cytosol] + Sodium [cytosol]
   Genes: WP_052164248.1

47. Glycine betaine transport via ABC system (GLYBabc)
   ATP [cytosol] + H2O [cytosol] + Glycine betaine [extracellular space] → ADP [cytosol] + Glycine betaine [cytosol] + H+ [cytosol] + Phosphate [cytosol]
   Genes: WP_043524224.1 and WP_043524225.1 and WP_043524349.1 and WP_043529846.1

48. Glycine betaine transport via proton symport, reversible (GLYBt2r)
   Glycine betaine [extracellular space] + H+ [extracellular space] ⇌ Glycine betaine [cytosol] + H+ [cytosol]

49. Sn-Glycerol 3-phosphate transport via ABC system (GLYC3Pabc), EC 3.6.3.20
   ATP [cytosol] + H2O [cytosol] + Glycerol 3-phosphate [extracellular space] → ADP [cytosol] + Glycerol 3-phosphate [cytosol] + H+ [cytosol] + Phosphate [cytosol]
   Genes: (WP_043523020.1 and WP_043523024.1 and WP_043526713.1) or (WP_043522503.1 and WP_043522651.1 and WP_043528236.1 and WP_043528238.1) or (WP_043522651.1 and WP_043525326.1 and WP_043526759.1 and WP_083999890.1)

50. Hexadecanoate transport via proton symport (HDCAt2pp)
   H+ [periplasm] + Hexadecanoate (n-C16:0) [periplasm] → H+ [cytosol] + Hexadecanoate (n-C16:0) [cytosol]
   Genes: WP_043524726.1

51. Hexanesulfonate transport via ABC system (HEXSabc)
   ATP [cytosol] + H2O [cytosol] + Hexanesulfonate [extracellular space] → ADP [cytosol] + H+ [cytosol] + Phosphate [cytosol] + Hexanesulfonate [cytosol]
   Genes: WP_043521831.1 and WP_043529461.1 and WP_043532818.1

52. Ydroxyphenylacetate transport in via proton symporter (HPACt2r)
   H+ [extracellular space] + 4-Hydroxyphenylacetate [extracellular space] ⇌ H+ [cytosol] + 4-Hydroxyphenylacetate [cytosol]

53. L-isoleucine transport via ABC system (ILEabc)
   ATP [cytosol] + H2O [cytosol] + L-Isoleucine [extracellular space] → ADP [cytosol] + H+ [cytosol] + L-Isoleucine [cytosol] + Phosphate [cytosol]
   Genes: WP_043523767.1 and WP_043523768.1 and WP_043523769.1 and WP_043533448.1 and WP_052164001.1

54. Inositol transport in via proton symport (INSTt2)
   H+ [extracellular space] + Myo-Inositol [extracellular space] ⇌ H+ [cytosol] + Myo-Inositol [cytosol]
   Genes: WP_043530382.1

55. Isethionate transport via ABC system (ISTNTabc)
   ATP [cytosol] + H2O [cytosol] + Isethionate [extracellular space] → ADP [cytosol] + H+ [cytosol] + Phosphate [cytosol] + Isethionate [cytosol]
   Genes: WP_043521831.1 and WP_043529461.1 and WP_043532818.1

56. Lactose transport via ABC system (import) (LCTSabc)
   ATP [cytosol] + H2O [cytosol] + Lactose [extracellular space] → ADP [cytosol] + H+ [cytosol] + Lactose [cytosol] + Phosphate [cytosol]
   Genes: WP_043529603.1 and WP_083998546.1 and WP_083998547.1

57. L-leucine transport via ABC system (LEUabc)
   ATP [cytosol] + H2O [cytosol] + L-Leucine [extracellular space] → ADP [cytosol] + H+ [cytosol] + L-Leucine [cytosol] + Phosphate [cytosol]
   Genes: WP_043523767.1 and WP_043523768.1 and WP_043523769.1 and WP_043533448.1 and WP_052164001.1

58. L LACt3 (L_LACt3)
   L-Lactate [cytosol] + H+ [extracellular space] → H+ [cytosol] + L-Lactate [extracellular space]
   Genes: WP_052164593.1

59. Laminoribiose transport via ABC-transporter (LMN2abc)
   ATP [cytosol] + H2O [cytosol] + Laminaribiose [extracellular space] → ADP [cytosol] + H+ [cytosol] + Phosphate [cytosol] + Laminaribiose [cytosol]
   Genes: WP_043528238.1 and WP_043528239.1 and WP_083999485.1

60. L lysine transport out via proton antiport reversible (LYSt3r)
   L-Lysine [cytosol] + H+ [extracellular space] → H+ [cytosol] + L-Lysine [extracellular space]
   Genes: WP_043533723.1

61. L malate reversible transport via proton symport (MALt2r)
   H+ [extracellular space] + L-Malate [extracellular space] ⇌ H+ [cytosol] + L-Malate [cytosol]
   Genes: WP_043525542.1

62. Maltose transport via ABC system (MALTabc), EC 3.6.3.19
   ATP [cytosol] + H2O [cytosol] + Maltose [extracellular space] → ADP [cytosol] + H+ [cytosol] + Maltose [cytosol] + Phosphate [cytosol]
   Genes: (WP_043522319.1 and WP_043528236.1 and WP_043528238.1) or (WP_043527551.1 and WP_043527553.1 and WP_043527672.1) or (WP_043528238.1 and WP_043528239.1 and WP_083999485.1) or (WP_043522503.1 and WP_043522651.1 and WP_043528236.1 and WP_043528238.1)

63. MALTHPabc
   ATP [cytosol] + H2O [cytosol] + Maltoheptaose [extracellular space] → ADP [cytosol] + H+ [cytosol] + Maltoheptaose [cytosol] + Phosphate [cytosol]
   Genes: WP_043527551.1 and WP_043527553.1 and WP_043527672.1

64. Maltotriose transport via ABC system (MALTTRabc), EC 3.6.3
   ATP [cytosol] + H2O [cytosol] + Maltotriose [extracellular space] → ADP [cytosol] + H+ [cytosol] + Maltotriose [cytosol] + Phosphate [cytosol]
   Genes: WP_043528238.1 and WP_043528239.1 and WP_083999485.1

65. Mannotetraose transport via ABC transporter (MANTTRabc)
   ATP [cytosol] + H2O [cytosol] + Mannotetraose [extracellular space] → ADP [cytosol] + H+ [cytosol] + Phosphate [cytosol] + Mannotetraose [cytosol]

66. Melibiose transport via ABC system (import) (MELIBabc)
   ATP [cytosol] + H2O [cytosol] + Melibiose [extracellular space] → ADP [cytosol] + H+ [cytosol] + Melibiose [cytosol] + Phosphate [cytosol]
   Genes: WP_043528238.1 and WP_043528239.1 and WP_083999485.1

67. L-methionine transport via ABC system (METabc)
   ATP [cytosol] + H2O [cytosol] + L-Methionine [extracellular space] → ADP [cytosol] + H+ [cytosol] + L-Methionine [cytosol] + Phosphate [cytosol]
   Genes: WP_043529562.1 and WP_043529564.1 and WP_083999623.1

68. Magnesium transport in/out via permease (no H+) (MGt5)
   Magnesium [extracellular space] → Magnesium [cytosol]
   Genes: WP_043532884.1 or WP_084000119.1

69. Manganese transport via ABC system (MNabc), EC 3.6.3.35
   ATP [cytosol] + H2O [cytosol] + Mn2+ [extracellular space] → ADP [cytosol] + H+ [cytosol] + Mn2+ [cytosol] + Phosphate [cytosol]
   Genes: WP_043523615.1 and WP_043523616.1 and WP_043523718.1

70. Manganese transport in via proton symport (MNt2)
   H+ [extracellular space] + Mn2+ [extracellular space] → H+ [cytosol] + Mn2+ [cytosol]
   Genes: WP_043527696.1

71. Methanesulfonate transport via ABC system (MSO3abc)
   ATP [cytosol] + H2O [cytosol] + Methanesulfonate [extracellular space] → ADP [cytosol] + H+ [cytosol] + Methanesulfonate [cytosol] + Phosphate [cytosol]
   Genes: WP_043521831.1 and WP_043529461.1 and WP_043532818.1

72. Sodium proton antiporter (H:NA is 2) (NAt3_2)
   Sodium [cytosol] + 2 H+ [extracellular space] → 2 H+ [cytosol] + Sodium [extracellular space]
   Genes: WP_043524475.1

73. Nitrate transport in via nitrite antiport (NO3t7)
   Nitrite [cytosol] + Nitrate [extracellular space] → Nitrate [cytosol] + Nitrite [extracellular space]
   Genes: WP_083998790.1

74. O-antigen unit (O5) translocase (OAO5t3pp)
   H+ [periplasm] + Undecaprenyl diphosphate galactose-rhamnose-mannose-abequose-acetyl [cytosol] → H+ [cytosol] + Undecaprenyl diphosphate galactose-rhamnose-mannose-abequose-acetyl [periplasm]

75. O-antigen unit (O5) translocase (OAO5t3ex)
   Undecaprenyl diphosphate galactose-rhamnose-mannose-abequose-acetyl [periplasm] → Undecaprenyl diphosphate galactose-rhamnose-mannose-abequose-acetyl [extracellular space]

76. Pdima translocase (PDIMAT)
   Phthiocerol dimycocerosate A (Mtb) [cytosol] → Phthiocerol dimycocerosate A (Mtb) [extracellular space]

77. Phosphate transport via ABC system (PIabc), EC 3.6.3.27
   ATP [cytosol] + H2O [cytosol] + Phosphate [extracellular space] → ADP [cytosol] + H+ [cytosol] + 2 Phosphate [cytosol]
   Genes: WP_043533170.1

78. L-proline transport via ABC system (PROabc)
   ATP [cytosol] + H2O [cytosol] + L-Proline [extracellular space] → ADP [cytosol] + H+ [cytosol] + Phosphate [cytosol] + L-Proline [cytosol]
   Genes: WP_043524224.1 and WP_043524225.1 and WP_043524349.1 and WP_043529846.1

79. Putrescine transport via ABC system (PTRCabc), EC 3.6.3.31
   ATP [cytosol] + H2O [cytosol] + Putrescine [extracellular space] → ADP [cytosol] + H+ [cytosol] + Phosphate [cytosol] + Putrescine [cytosol]
   Genes: WP_043522377.1 and WP_043522378.1 and WP_043522380.1 and WP_043522381.1

80. D-ribose transport via ABC system (RIBabc), EC 3.6.3.17
   ATP [cytosol] + H2O [cytosol] + D-Ribose [extracellular space] → ADP [cytosol] + H+ [cytosol] + Phosphate [cytosol] + D-Ribose [cytosol]
   Genes: (WP_043527551.1 and WP_043527553.1 and WP_043527672.1) or (WP_043525301.1 and WP_043525302.1 and WP_043525303.1 and WP_043525304.1)

81. Sulfate transport in via proton symport (SO4t2)
   H+ [extracellular space] + Sulfate [extracellular space] → H+ [cytosol] + Sulfate [cytosol]
   Genes: WP_043523595.1

82. Spermidine transport via ABC system (SPMDabc), EC 3.6.3.31
   ATP [cytosol] + H2O [cytosol] + Spermidine [extracellular space] → ADP [cytosol] + H+ [cytosol] + Phosphate [cytosol] + Spermidine [cytosol]
   Genes: WP_043522377.1 and WP_043522378.1 and WP_043522380.1 and WP_043522381.1

83. Sulfur diffusion (St)
   Sulfur [extracellular space] ⇌ Sulfur [cytosol]
   Genes: none (spontaneous)

84. Sulfoacetate transport via ABC system (SULAabc)
   ATP [cytosol] + H2O [cytosol] + Sulfoacetate [extracellular space] → ADP [cytosol] + H+ [cytosol] + Phosphate [cytosol] + Sulfoacetate [cytosol]
   Genes: WP_043521831.1 and WP_043529461.1 and WP_043532818.1

85. Sulfate transport via ABC system (SULabc), EC 3.6.3.25
   ATP [cytosol] + H2O [cytosol] + Sulfate [extracellular space] → ADP [cytosol] + H+ [cytosol] + Phosphate [cytosol] + Sulfate [cytosol]
   Genes: WP_043527564.1

86. Taurine transport via ABC system (TAURabc), EC 3.6.3.36
   ATP [cytosol] + H2O [cytosol] + Taurine [extracellular space] → ADP [cytosol] + H+ [cytosol] + Phosphate [cytosol] + Taurine [cytosol]
   Genes: (WP_043521831.1 and WP_043529461.1 and WP_043532818.1) or (WP_043522436.1 and WP_043522437.1 and WP_043532764.1)

87. Trehalose  transport via ABC system (TREabc)
   ATP [cytosol] + H2O [cytosol] + Trehalose [extracellular space] → ADP [cytosol] + H+ [cytosol] + Phosphate [cytosol] + Trehalose [cytosol]
   Genes: WP_043527551.1 and WP_043527553.1 and WP_043527672.1

88. Thiosulfate transport via ABC system (TSULabc), EC 3.6.3.25
   ATP [cytosol] + H2O [cytosol] + Thiosulfate [extracellular space] → ADP [cytosol] + H+ [cytosol] + Phosphate [cytosol] + Thiosulfate [cytosol]
   Genes: WP_043527564.1

89. Urate permease (URATEt_1)
   H+ [extracellular space] + Urate [extracellular space] ⇌ H+ [cytosol] + Urate [cytosol]

90. L-valine transport via ABC system (VALabc)
   ATP [cytosol] + H2O [cytosol] + L-Valine [extracellular space] → ADP [cytosol] + H+ [cytosol] + Phosphate [cytosol] + L-Valine [cytosol]
   Genes: WP_043523767.1 and WP_043523768.1 and WP_043523769.1 and WP_043533448.1 and WP_052164001.1

91. Xanthine transport in via proton symport (XANt2)
   H+ [extracellular space] + Xanthine [extracellular space] → H+ [cytosol] + Xanthine [cytosol]
   Genes: WP_063958906.1

92. Xylotriose ABC transport (XYL3abc)
   ATP [cytosol] + H2O [cytosol] + Xylotriose [extracellular space] → ADP [cytosol] + H+ [cytosol] + Phosphate [cytosol] + Xylotriose [cytosol]

93. D-xylose transport via ABC system (XYLabc)
   ATP [cytosol] + H2O [cytosol] + D-Xylose [extracellular space] → ADP [cytosol] + H+ [cytosol] + Phosphate [cytosol] + D-Xylose [cytosol]
   Genes: (WP_043522360.1 and WP_043527747.1 and WP_043529755.1) or (WP_043527551.1 and WP_043527553.1 and WP_043527672.1) or (WP_043527798.1 and WP_043527800.1 and WP_043527802.1)

94. Oligo-xylan ABC transport (XYLANabc)
   ATP [cytosol] + H2O [cytosol] + Xylan (4 backbone units, 1 glcur side chain) [extracellular space] → ADP [cytosol] + H+ [cytosol] + Phosphate [cytosol] + Xylan (4 backbone units, 1 glcur side chain) [cytosol]

95. Xylobiose ABC transport (XYLBabc)
   ATP [cytosol] + H2O [cytosol] + Xylobiose [extracellular space] → ADP [cytosol] + H+ [cytosol] + Phosphate [cytosol] + Xylobiose [cytosol]

96. D-xylose transport in via proton symport (XYLt2)
   H+ [extracellular space] + D-Xylose [extracellular space] → H+ [cytosol] + D-Xylose [cytosol]
   Genes: WP_043530382.1 or WP_083998568.1

97. Copper transport via ABC system (Cuabc), EC 3.6.3.4
   ATP [cytosol] + H2O [cytosol] + Cu2+ [extracellular space] → ADP [cytosol] + Cu2+ [cytosol] + H+ [cytosol] + Phosphate [cytosol]
   Genes: WP_043523424.1

98. Copper export via ATPase (Cut1), EC 3.6.3.4
   ATP [cytosol] + Cu2+ [cytosol] + H2O [cytosol] → ADP [cytosol] + H+ [cytosol] + Phosphate [cytosol] + Cu2+ [extracellular space]
   Genes: WP_043521907.1 or WP_043523424.1

99. Potassium transport via uniport (facilitated diffusion) (Kt1)
   Potassium [extracellular space] → Potassium [cytosol]
   Genes: WP_043526394.1

100. NAKtr
   Potassium [cytosol] + Sodium [extracellular space] → Sodium [cytosol] + Potassium [extracellular space]
   Genes: WP_043525728.1

101. Zinc transport out via antiport (ZN2t4)
   Zinc [cytosol] + H+ [extracellular space] + Potassium [extracellular space] → H+ [cytosol] + Potassium [cytosol] + Zinc [extracellular space]
   Genes: WP_043525500.1

102. Zinc transport via ABC system (ZNabc), EC 3.6.3.5
   ATP [cytosol] + H2O [cytosol] + Zinc [extracellular space] → ADP [cytosol] + H+ [cytosol] + Phosphate [cytosol] + Zinc [cytosol]
   Genes: WP_043523615.1 and WP_043523616.1 and WP_043523718.1

Genes: WP_043533124.1, WP_043523767.1, WP_043523768.1, WP_043523769.1, WP_043533448.1, WP_052164001.1, WP_043523453.1, WP_043525327.1, WP_043527415.1, WP_083998594.1, WP_083998568.1, WP_043521831.1, WP_043529461.1, WP_043532818.1, WP_043532060.1, WP_043524224.1, WP_043524225.1, WP_043524349.1, WP_043529846.1, WP_043532884.1, WP_043523424.1, WP_043521907.1, WP_043526289.1, WP_052163470.1, WP_083999816.1, WP_043524014.1, WP_043524147.1, WP_052163487.1, WP_043526871.1, WP_043525542.1, WP_043528238.1, WP_043528239.1, WP_083999485.1, WP_043532219.1, WP_043527551.1, WP_043527553.1, WP_043527672.1, WP_043533631.1, WP_043532503.1, WP_043532507.1, WP_043533700.1, WP_043525165.1, WP_052164248.1, WP_043523020.1, WP_043523024.1, WP_043526713.1, WP_043522503.1, WP_043522651.1, WP_043528236.1, WP_043525326.1, WP_043526759.1, WP_083999890.1, WP_043524726.1, WP_043530382.1, WP_043526394.1, WP_043529603.1, WP_083998546.1, WP_083998547.1, WP_052164593.1, WP_043533723.1, WP_043522319.1, WP_043529562.1, WP_043529564.1, WP_083999623.1, WP_084000119.1, WP_043523615.1, WP_043523616.1, WP_043523718.1, WP_043527696.1, WP_043525728.1, WP_043524475.1, WP_083998790.1, WP_043533170.1, WP_043522377.1, WP_043522378.1, WP_043522380.1, WP_043522381.1, WP_043525301.1, WP_043525302.1, WP_043525303.1, WP_043525304.1, WP_043523595.1, WP_043527564.1, WP_043522436.1, WP_043522437.1, WP_043532764.1, WP_063958906.1, WP_043522360.1, WP_043527747.1, WP_043529755.1, WP_043527798.1, WP_043527800.1, WP_043527802.1, WP_043525500.1